Organism: Corymbia citriodora

Inferred computationally, by protein orthology, from the curated rice pathway; names of forms and residue numbers follow that pathway's proteins.

Steps in order:

(1) L-Glu converts to NAcGlu
Inputs: L-Glu + Ac-CoA
Outputs: NAcGlu + CoA-SH
Takes place in: plastid stroma
Catalysed by: gene-BT93_L3936, L-glutamate N-acetyltransferase activity, acting on acetyl-CoA as donor (EC 2.3.1.1)
Where:
  L-Glu = L-glutamate(1-)
  Ac-CoA = acetyl-CoA(4-)
  NAcGlu = N-acetyl-L-glutamic acid
  CoA-SH = coenzyme A(4-)
Leads to: step 2

(2) Conversion of NAcGlu to N-acetylglutamyl phosphate
Inputs: NAcGlu + ATP
Outputs: N-acetylglutamyl-phosphate + ADP
Takes place in: plastid stroma
Catalysed by: gene-BT93_C1190, acetylglutamate kinase activity (EC 2.7.2.8)
Where:
  N-acetylglutamyl-phosphate = N-acetyl-L-gamma-glutamyl phosphate
Leads to: step 3

(3) Conversion of N-acetylglutamyl phosphate to N-acetyl-L-glutamate-5-semialdehyde
Inputs: N-acetylglutamyl-phosphate + NADPH
Outputs: N-acetyl-L-glutamate 5-semialdehyde + NADP+ + Pi
Takes place in: plastid stroma
Catalysed by: gene-BT93_I1501, N-acetyl-gamma-glutamyl-phosphate reductase (NADP+) activity (EC 1.2.1.38)
Where:
  N-acetyl-L-glutamate 5-semialdehyde = 2-acetamido-5-oxopentanoic acid
Leads to: step 4

(4) Conversion of L-Glu to N-acetyl-L-ornithine
Inputs: L-Glu + N-acetyl-L-glutamate 5-semialdehyde
Outputs: N-acetyl-L-ornithine + 2OG
Takes place in: plastid stroma
Catalysed by: gene-BT93_F3391, aspartate-semialdehyde dehydrogenase (NADP+) activity (EC 1.2.1.11)
Where:
  N-acetyl-L-ornithine = N(2)-acetyl-L-ornithine
  2OG = 2-oxoglutarate(2-)
Leads to: step 5
Leads on, in another pathway, to: Synthesis of L-Ornithine catalyzed by acetyltransferase

(5) Synthesis of L-Ornithine catalyzed by deacetylase
Inputs: N-acetyl-L-ornithine + H2O
Outputs: L-Orn + CH3COO-
Takes place in: plastid stroma
Catalysed by: gene-BT93_A0273, acetylornithine deacetylase activity (EC 3.5.1.16)
Where:
  L-Orn = L-ornithinium(1+)
  CH3COO- = acetic acid
Leads on, in another pathway, to: ornithine carbamoyltransferase; Conversion of L-Ornithine to L-citrulline; ornithine carbamoyltransferase (L-ornithine to L-citrulline)

Participating genes (5): gene-BT93_A0273, gene-BT93_C1190, gene-BT93_F3391, gene-BT93_I1501, gene-BT93_L3936

Name of the pathway: Ornithine biosynthesis
Plant Reactome R-CCI-1119539; GO: L-ornithine biosynthetic process (GO:0006592)

Parent pathway: Amino acid biosynthesis